# Protein homeostasis > proteolysis > serine-type peptidase activities > chloroplast Clp-type protease complex > non-proteolytic core component ClpR

Organism: Panicum hallii
Source: MapMan bin assignment (PLAZA 5.0)

Genes assigned to this bin (3):
- Pahal.3G155200
- Pahal.5G414800
- Pahal.9G469800

Identifier: 19.4.2.9.2
Parent bin: Protein homeostasis > proteolysis > serine-type peptidase activities > chloroplast Clp-type protease complex
